# Cell cycle organisation > germline development > gamete fusion > gamete membrane fusogen (HAP2)

Organism: Lonicera japonica
Source: MapMan bin assignment (PLAZA 5.0)

Genes assigned to this bin (2):
- Lj8A237G27
- Lj8C237T7

Identifier: 13.7.2.1
Parent bin: Cell cycle organisation > germline development > gamete fusion
